Pathway: beta-Alanine metabolism - Aequorivita iocasae
KEGG pathway aic00410
Organism: Aequorivita iocasae (Prokaryotes > Bacteria > Bacteroidota > Aequorivita)
Projected from a reference pathway through KEGG orthologs, so not all of it need apply to this organism.
Class: Metabolism > Metabolism of other amino acids

## Reactions
* beta-Alanine => Pantothenate. ATP + (R)-Pantoate + beta-Alanine <=> AMP + Diphosphate + Pantothenate (R02473, EC 6.3.2.1). Catalysed by pantoate--beta-alanine ligase: JK629_03705.
* L-Aspartate => beta-Alanine. L-Aspartate <=> beta-Alanine + CO2 (R00489, EC 4.1.1.11). Catalysed by aspartate 1-decarboxylase: JK629_03700.
* 3-Aminopropanal => beta-Alanine. 3-Aminopropanal + NAD+ + H2O <=> beta-Alanine + NADH + H+ (R00904, EC 1.2.1.3). Catalysed by aldehyde dehydrogenase (NAD+): JK629_10405.
* 4-Aminobutyraldehyde => 4-Aminobutanoate. 4-Aminobutyraldehyde + NAD+ + H2O <=> 4-Aminobutanoate + NADH + H+ (R02549, EC 1.2.1.3). Catalysed by aldehyde dehydrogenase (NAD+): JK629_10405.
